A KEGG organism pathway
Organism: Janthinobacterium lividum (Prokaryotes > Bacteria > Betaproteobacteria > Janthinobacterium)
The steps and any description are KEGG's general ones. This genome's genes are matched to them by orthology.

Genes:
* G3257_00825: 16S ribosomal RNA [K01977]
* G3257_00850: 16S ribosomal RNA [K01977]
* G3257_04670: 16S ribosomal RNA [K01977]
* G3257_05990: 16S ribosomal RNA [K01977]
* G3257_06040: 16S ribosomal RNA [K01977]
* G3257_08670: 16S ribosomal RNA [K01977]
* G3257_28115: 16S ribosomal RNA [K01977]
* G3257_28215: 16S ribosomal RNA [K01977]
* G3257_00810: 23S ribosomal RNA [K01980]
* G3257_00835: 23S ribosomal RNA [K01980]
* G3257_04685: 23S ribosomal RNA [K01980]
* G3257_06005: 23S ribosomal RNA [K01980]
* G3257_06055: 23S ribosomal RNA [K01980]
* G3257_08685: 23S ribosomal RNA [K01980]
* G3257_28100: 23S ribosomal RNA [K01980]
* G3257_28200: 23S ribosomal RNA [K01980]
* rrf (G3257_00805): 5S ribosomal RNA [K01985]
* rrf (G3257_00830): 5S ribosomal RNA [K01985]
* rrf (G3257_04690): 5S ribosomal RNA [K01985]
* rrf (G3257_04695): 5S ribosomal RNA [K01985]
* rrf (G3257_06010): 5S ribosomal RNA [K01985]
* rrf (G3257_06060): 5S ribosomal RNA [K01985]
* rrf (G3257_08690): 5S ribosomal RNA [K01985]
* rrf (G3257_28095): 5S ribosomal RNA [K01985]
* rrf (G3257_28195): 5S ribosomal RNA [K01985]
* rpsA (G3257_07835): 30S ribosomal protein S1 [K02945]
* rpsB (G3257_13685): 30S ribosomal protein S2 [K02967]
* rpsC (G3257_03120): 30S ribosomal protein S3 [K02982]
* rpsD (G3257_03215): 30S ribosomal protein S4 [K02986]
* rpsE (G3257_03175): 30S ribosomal protein S5 [K02988]
* rpsF (G3257_22585): 30S ribosomal protein S6 [K02990]
* rpsG (G3257_03040): 30S ribosomal protein S7 [K02992]
* rpsH (G3257_03160): 30S ribosomal protein S8 [K02994]
* rpsI (G3257_05090): 30S ribosomal protein S9 [K02996]
* rpsJ (G3257_03055): 30S ribosomal protein S10 [K02946]
* rpsK (G3257_03210): 30S ribosomal protein S11 [K02948]
* rpsL (G3257_03035): 30S ribosomal protein S12 [K02950]
* rpsM (G3257_03205): 30S ribosomal protein S13 [K02952]
* rpsN (G3257_03155): 30S ribosomal protein S14 [K02954]
* rpsO (G3257_21435): 30S ribosomal protein S15 [K02956]
* rpsP (G3257_07275): 30S ribosomal protein S16 [K02959]
* rpsQ (G3257_03135): 30S ribosomal protein S17 [K02961]
* rpsR (G3257_22575): 30S ribosomal protein S18 [K02963]
* rpsS (G3257_03110): 30S ribosomal protein S19 [K02965]
* rpsT (G3257_08475): 30S ribosomal protein S20 [K02968]
* rpsU (G3257_25080): 30S ribosomal protein S21 [K02970]
* rplA (G3257_02850): 50S ribosomal protein L1 [K02863]
* rplB (G3257_03105): 50S ribosomal protein L2 [K02886]
* rplC (G3257_03090): 50S ribosomal protein L3 [K02906]
* rplD (G3257_03095): 50S ribosomal protein L4 [K02926]
* rplE (G3257_03150): 50S ribosomal protein L5 [K02931]
* rplF (G3257_03165): 50S ribosomal protein L6 [K02933]
* G3257_22570: 50S ribosomal protein L9 [K02939]
* rplJ (G3257_02855): 50S ribosomal protein L10 [K02864]
* rplK (G3257_02845): 50S ribosomal protein L11 [K02867]
* rplL (G3257_02860): 50S ribosomal protein L7/L12 [K02935]
* rplM (G3257_05085): 50S ribosomal protein L13 [K02871]
* rplN (G3257_03140): 50S ribosomal protein L14 [K02874]
* rplO (G3257_03185): 50S ribosomal protein L15 [K02876]
* rplP (G3257_03125): 50S ribosomal protein L16 [K02878]
* rplQ (G3257_03225): 50S ribosomal protein L17 [K02879]
* rplR (G3257_03170): 50S ribosomal protein L18 [K02881]
* rplS (G3257_07290): 50S ribosomal protein L19 [K02884]
* rplT (G3257_19530): 50S ribosomal protein L20 [K02887]
* rplU (G3257_06425): 50S ribosomal protein L21 [K02888]
* rplV (G3257_03115): 50S ribosomal protein L22 [K02890]
* rplW (G3257_03100): 50S ribosomal protein L23 [K02892]
* rplX (G3257_03145): 50S ribosomal protein L24 [K02895]
* G3257_03410: 50S ribosomal protein L25/general stress protein Ctc [K02897]
* rpmA (G3257_06430): 50S ribosomal protein L27 [K02899]
* rpmB (G3257_24115): 50S ribosomal protein L28 [K02902]
* rpmC (G3257_03130): 50S ribosomal protein L29 [K02904]
* rpmD (G3257_03180): 50S ribosomal protein L30 [K02907]
* G3257_26610: type B 50S ribosomal protein L31 [K02909]
* rpmF (G3257_20610): 50S ribosomal protein L32 [K02911]
* rpmG (G3257_24120): 50S ribosomal protein L33 [K02913]
* rpmH (G3257_28365): 50S ribosomal protein L34 [K02914]
* rpmI (G3257_19535): 50S ribosomal protein L35 [K02916]
* rpmJ (G3257_03200): 50S ribosomal protein L36 [K02919]

Name of this pathway: Ribosome - Janthinobacterium lividum
KEGG pathway jlv03010
Class: Genetic Information Processing > Translation
